EMBL GEMs Bartonella apis BBC0122: Aromatic Compounds Degradation, B Ketoadipate pathway
Organism: Bartonella apis BBC0122
13 reactions and 10 genes.
The model file names no subsystems; reactions are grouped by the subsystem or pathway that their identifiers have in BiGG, VMH, KEGG or MetaCyc, so a group may be only a fragment of its pathway.

1. 4 hydroxybenzoate NADPHoxygen oxidoreductase  3 hydroxylating, EC 1.14.13.33
   4-Hydroxybenzoate + H+ + Nicotinamide adenine dinucleotide phosphate - reduced + O2 => H2O + Nicotinamide adenine dinucleotide phosphate + 3,4-Dihydroxybenzoate  (cytosol)
   Genes: WP_077992602.1

2. Protocatechuate 3 4 dioxygenase, EC 1.13.11.3
   O2 + 3,4-Dihydroxybenzoate => 2 H+ + Cis,cis-Butadiene-1,2,4-tricarboxylate  (cytosol)
   Genes: WP_077992577.1 and WP_077992579.1

3. MUCCY kt, EC 5.5.1.2
   H+ + Cis,cis-Butadiene-1,2,4-tricarboxylate => 4-Carboxymuconolactone  (cytosol)
   Genes: WP_077992600.1

4. 4CMLCL kt, EC 4.1.1.44
   H+ + 4-Carboxymuconolactone => CO2 + 5-Oxo-4,5-dihydrofuran-2-acetate  (cytosol)
   Genes: WP_077992575.1

5. 3-oxoadipate enol-lactone hydrolase, EC 3.1.1.24
   H2O + 5-Oxo-4,5-dihydrofuran-2-acetate => H+ + 3-Oxoadipate  (cytosol)
   Genes: WP_077992574.1

6. 3-oxoadipate CoA-transferase, EC 2.8.3.6
   Succinyl-CoA + 3-Oxoadipate => 3-Oxoadipyl-CoA + Succinate  (cytosol)
   Genes: WP_077990846.1 and WP_077990848.1

7. Feruloyl coenzyme A synthetase  AMP forming, EC 6.2.1.12
   ATP + Coenzyme A + 3,4-Dihydroxy-trans-cinnamate => AMP + Diphosphate + Caffeoyl-CoA  (cytosol)

8. Enoyl CoA hydratasealdolase
   H2O + Caffeoyl-CoA => Acetyl-CoA + 3,4-dihydroxybenzaldehyde  (cytosol)
   Genes: WP_077992684.1

9. VNDH 3
   H2O + Nicotinamide adenine dinucleotide + 3,4-dihydroxybenzaldehyde => 2 H+ + Nicotinamide adenine dinucleotide - reduced + 3,4-Dihydroxybenzoate  (cytosol)
   Genes: WP_077992677.1

10. Feruloyl coenzyme A synthetase  AMP forming, EC 6.2.1.34
   ATP + Coenzyme A + Ferulate => AMP + Diphosphate + Feruloyl-CoA  (cytosol)

11. Enoyl coa hydratasealdolase, EC 4.1.2.41
   H2O + Feruloyl-CoA => Acetyl-CoA + Vanillin  (cytosol)
   Genes: WP_077992684.1

12. VanillinNAD oxidoreductase, EC 1.2.1.67
   H2O + Nicotinamide adenine dinucleotide + Vanillin => 2 H+ + Nicotinamide adenine dinucleotide - reduced + Vanillate  (cytosol)
   Genes: WP_077992677.1

13. Vanillateoxygen oxidoreductase  demethylating, EC 1.14.13.82
   H+ + Nicotinamide adenine dinucleotide - reduced + O2 + Vanillate => Formaldehyde + H2O + Nicotinamide adenine dinucleotide + 3,4-Dihydroxybenzoate  (cytosol)